MapMan bin: RNA processing > pre-mRNA splicing > spliceosome-associated non-snRNP MOS4-associated complex (MAC) > core components > component PRL1/MAC2
Species: Lonicera japonica
Database: MapMan bin assignment (PLAZA 5.0)
Identifier: 16.2.5.1.3
Parent bin: RNA processing > pre-mRNA splicing > spliceosome-associated non-snRNP MOS4-associated complex (MAC) > core components

Genes assigned to this bin (1):
- Lj7A515T86
